Organism: Aquibacillus halophilus. Proteins placed by automatic annotation (unreviewed entries).

Member: beta-ketoacyl-[acyl-carrier-protein] synthase III (EC 2.3.1.180); branched-chain beta-ketoacyl-[acyl-carrier-protein] synthase (EC 2.3.1.300). Genes: fabH (GH741_11880, A0A6A8DCJ9)
  malonyl-[ACP] + acetyl-CoA + H(+) = 3-oxobutanoyl-[ACP] + CO2 + CoA [RHEA:12080]
  2-methylpropanoyl-CoA + malonyl-[ACP] + H(+) = 4-methyl-3-oxopentanoyl-[ACP] + CO2 + CoA [RHEA:42268]
  butanoyl-CoA + malonyl-[ACP] + H(+) = 3-oxohexanoyl-[ACP] + CO2 + CoA [RHEA:42248]
  3-methylbutanoyl-CoA + malonyl-[ACP] + H(+) = 5-methyl-3-oxohexanoyl-[ACP] + CO2 + CoA [RHEA:42272]
  hexanoyl-CoA + malonyl-[ACP] + H(+) = 3-oxooctanoyl-[ACP] + CO2 + CoA [RHEA:42256]
  propanoyl-CoA + malonyl-[ACP] + H(+) = 3-oxopentanoyl-[ACP] + CO2 + CoA [RHEA:42244]
  (2S)-2-methylbutanoyl-CoA + malonyl-[ACP] + H(+) = (4S)-4-methyl-3-oxohexanoyl-[ACP] + CO2 + CoA [RHEA:42276]
  pentanoyl-CoA + malonyl-[ACP] + H(+) = 3-oxoheptanoyl-[ACP] + CO2 + CoA [RHEA:42252]
  heptanoyl-CoA + malonyl-[ACP] + H(+) = 3-oxononanoyl-[ACP] + CO2 + CoA [RHEA:42260]
Member: 3-oxoacyl-[acyl-carrier-protein] reductase (EC 1.1.1.100). Genes: fabG (GH741_05980, A0A6A8DCG6), fabG (GH741_13300, A0A6A8DD89)
  a (3R)-hydroxyacyl-[ACP] + NADP(+) = a 3-oxoacyl-[ACP] + NADPH + H(+) [RHEA:17397]
Member: beta-ketoacyl-[acyl-carrier-protein] synthase I (EC 2.3.1.41); beta-ketoacyl-[acyl-carrier-protein] synthase II (EC 2.3.1.179). Genes: fabF (GH741_11885, A0A6A8DHR3)
  a fatty acyl-[ACP] + malonyl-[ACP] + H(+) = a 3-oxoacyl-[ACP] + holo-[ACP] + CO2 [RHEA:22836]
  (9Z)-hexadecenoyl-[ACP] + malonyl-[ACP] + H(+) = 3-oxo-(11Z)-octadecenoyl-[ACP] + holo-[ACP] + CO2 [RHEA:55040]
Other members. Genes: accB (GH741_10785, A0A6A8DBR8), acpP (GH741_05985, A0A6A8DH48)

Pathway: fatty acid biosynthesis (lipid metabolism) in Aquibacillus halophilus.
